Cell cycle organisation > mitosis and meiosis > meiotic recombination > meiotic crossover > class II interference-insensitive crossover pathway > MUS81-independent pathway > endonuclease (FAN1)
Gossypium hirsutum, MapMan bin assignment (PLAZA 5.0)

Identifier: 13.3.5.5.2.2.1
Parent bin: Cell cycle organisation > mitosis and meiosis > meiotic recombination > meiotic crossover > class II interference-insensitive crossover pathway > MUS81-independent pathway

Genes assigned to this bin (2):
- Gohir.D02G113000
- Gohir.A03G095900
